Organism: Lotus japonicus
Source: MapMan bin assignment (MapMan store resource 543)

Genes assigned to this bin (1):
- lotjagi1g1v0645600

MapMan bin: Protein biosynthesis > ribosome biogenesis > large ribosomal subunit (LSU) > LSU processome > 60S ribosomal subunit cytoplasmic maturation > regulatory GTPase (EFL1)
Identifier: 17.1.2.2.3.4
Parent bin: Protein biosynthesis > ribosome biogenesis > large ribosomal subunit (LSU) > LSU processome > 60S ribosomal subunit cytoplasmic maturation
